Organism: Citrullus lanatus

Inferred computationally, by protein orthology, from the curated rice pathway; names of forms and residue numbers follow that pathway's proteins.

Steps:

1. 1-deoxy-D-xylulose-5-phosphate synthase
Inputs: D-glyceraldehyde-3-phosphate + PYR
Outputs: 1-deoxy-D-xylulose 5-phosphate + CO2
Compartment: cytosol
Enzyme or catalyst: 1-deoxy-D-xylulose-5-phosphate synthase, 1-deoxy-D-xylulose-5-phosphate synthase activity (EC 2.2.1.7)
Where:
  D-glyceraldehyde-3-phosphate = glyceraldehyde 3-phosphate
  PYR = pyruvate
  1-deoxy-D-xylulose-5-phosphate synthase = any of Cla000871, Cla022299
Leads on, in another pathway, to: 2-C-methyl-D-erythritol-4-phosphate+NADP+->1-deoxy-D-xylulose 5-phosphate+NADPH

Genes (2): Cla000871, Cla022299

These steps make up the pathway: Thiamine biosynthesis
Plant Reactome R-CLA-1119629; GO: thiamine biosynthetic process (GO:0009228)

Part of: Cofactor biosyntheses